A KEGG organism pathway
Organism: Gloeocapsa sp. PCC 7428 (Prokaryotes > Bacteria > Cyanobacteriota > Gloeocapsa)
The steps and any description are KEGG's general ones. This genome's genes are matched to them by orthology.

[Reaction sequence 1]
1) D-Fructose 6-phosphate <=> D-Mannose 6-phosphate. D-Mannose 6-phosphate <=> D-Fructose 6-phosphate (R00772, EC 5.3.1.8). Catalysed by mannose-6-phosphate isomerase: Glo7428_0635, Glo7428_3740.
2) D-Mannose 6-phosphate <=> D-Mannose 1-phosphate (R01818, EC 5.4.2.8). Catalysed by mannose-1-phosphate guanylyltransferase / phosphomannomutase: Glo7428_2759.
3) D-Mannose 1-phosphate => GDP-mannose. GTP + D-Mannose 1-phosphate <=> Diphosphate + GDP-mannose (R00885, EC 2.7.7.13). Catalysed by mannose-1-phosphate guanylyltransferase: Glo7428_0379; mannose-1-phosphate guanylyltransferase: Glo7428_1100; mannose-1-phosphate guanylyltransferase / phosphomannomutase: Glo7428_2759.

[Reaction sequence 2]
1) GDP-mannose => GDP-4-dehydro-6-deoxy-D-mannose. GDP-mannose <=> GDP-4-dehydro-6-deoxy-D-mannose + H2O (R00888, EC 4.2.1.47). Catalysed by GDPmannose 4,6-dehydratase: Glo7428_2718.
2) GDP-4-dehydro-6-deoxy-D-mannose => GDP-L-fucose. GDP-L-fucose + NADP+ <=> GDP-4-dehydro-6-deoxy-D-mannose + NADPH + H+ (R05692, EC 1.1.1.271). Catalysed by GDP-L-fucose synthase: Glo7428_2719.

[Further reactions]
D-Fructose => D-Fructose 6-phosphate. ATP + D-Fructose <=> ADP + D-Fructose 6-phosphate (R00760, EC 2.7.1.4). Catalysed by fructokinase: Glo7428_2630.
D-Fructose 6-phosphate => D-Fructose 1,6-bisphosphate. ATP + D-Fructose 6-phosphate <=> ADP + D-Fructose 1,6-bisphosphate (R00756, EC 2.7.1.11). Catalysed by ATP-dependent phosphofructokinase / diphosphate-dependent phosphofructokinase: Glo7428_0421, Glo7428_4039.
D-Fructose 1,6-bisphosphate => D-Fructose 6-phosphate. D-Fructose 1,6-bisphosphate + H2O <=> D-Fructose 6-phosphate + Orthophosphate (R00762, EC 3.1.3.11). Catalysed by fructose-1,6-bisphosphatase I: Glo7428_1633; fructose-1,6-bisphosphatase II / sedoheptulose-1,7-bisphosphatase: Glo7428_3245.
D-Fructose 6-phosphate <=> D-Fructose 1,6-bisphosphate. Diphosphate + D-Fructose 6-phosphate <=> Orthophosphate + D-Fructose 1,6-bisphosphate (R00764, EC 2.7.1.90). Catalysed by ATP-dependent phosphofructokinase / diphosphate-dependent phosphofructokinase: Glo7428_0421, Glo7428_4039.
D-Fructose 1,6-bisphosphate <=> D-Glyceraldehyde 3-phosphate. D-Fructose 1,6-bisphosphate <=> Glycerone phosphate + D-Glyceraldehyde 3-phosphate (R01068, EC 4.1.2.13). Catalysed by fructose-bisphosphate aldolase, class I: Glo7428_4904; fructose-bisphosphate aldolase, class II: Glo7428_1625; fructose-bisphosphate aldolase, class I: Glo7428_2157.
D-Glyceraldehyde 3-phosphate <=> Glycerone phosphate (R01015, EC 5.3.1.1). Catalysed by triosephosphate isomerase (TIM): Glo7428_2243.
D-Fructose 1-phosphate <=> Glycerone phosphate + D-Glyceraldehyde (R02568, EC 4.1.2.13). Catalysed by fructose-bisphosphate aldolase, class I: Glo7428_4904; fructose-bisphosphate aldolase, class II: Glo7428_1625; fructose-bisphosphate aldolase, class I: Glo7428_2157.
D-Sorbitol <=> D-Fructose. D-Sorbitol + NAD+ <=> D-Fructose + NADH + H+ (R00875, EC 1.1.1.14). Catalysed by L-iditol 2-dehydrogenase: Glo7428_1512, Glo7428_2013.
Mannitol <=> D-Fructose. Mannitol + NAD+ <=> D-Fructose + NADH + H+ (R00868, EC 1.1.1.67). Catalysed by mannitol 2-dehydrogenase: Glo7428_4252.

[Other genes on the map]
Glo7428_3605: endoglucanase family protein

The pathway described above: Fructose and mannose metabolism - Gloeocapsa sp. PCC 7428
KEGG pathway glp00051
Class: Metabolism > Carbohydrate metabolism

[Modules complete in this genome]
GDP-L-Fuc biosynthesis, GDP-Man => GDP-L-Fuc (M01016)
GDP-Man biosynthesis, Fru-6P => GDP-Man (M01000)
